# Coenzyme metabolism > chlorophyll metabolism > chlorophyll catabolism

Organism: Medicago truncatula
Source: MapMan bin assignment (PLAZA 5.0)

Coenzyme metabolism > chlorophyll metabolism > chlorophyll catabolism > chlorophyllase (CLH) (3):
- Medtr6g082500
- Medtr1g041390
- Medtr1g041385

Coenzyme metabolism > chlorophyll metabolism > chlorophyll catabolism > chlorophyll dephytylase (CLD) (1):
- Medtr1g076920

Coenzyme metabolism > chlorophyll metabolism > chlorophyll catabolism > 7-hydroxymethyl chlorophyll(ide) a reductase (HCAR) (1):
- Medtr1g046250

Coenzyme metabolism > chlorophyll metabolism > chlorophyll catabolism > chlorophyll b reductase complex (2):
- Medtr8g044240
- Medtr6g088500

Coenzyme metabolism > chlorophyll metabolism > chlorophyll catabolism > PAO-phyllobilin pathway (5):
Medtr3g034670, Medtr3g088795, Medtr5g011120, Medtr5g096150, Medtr4g057200

Identifier: 7.13.2
Parent bin: Coenzyme metabolism > chlorophyll metabolism
Child terms with annotated genes: Coenzyme metabolism > chlorophyll metabolism > chlorophyll catabolism > chlorophyllase (CLH) (3); Coenzyme metabolism > chlorophyll metabolism > chlorophyll catabolism > chlorophyll dephytylase (CLD) (1); Coenzyme metabolism > chlorophyll metabolism > chlorophyll catabolism > 7-hydroxymethyl chlorophyll(ide) a reductase (HCAR) (1); Coenzyme metabolism > chlorophyll metabolism > chlorophyll catabolism > chlorophyll b reductase complex (2); Coenzyme metabolism > chlorophyll metabolism > chlorophyll catabolism > PAO-phyllobilin pathway (5)
